# Lysine biosynthesis - Dehalococcoides mccartyi BAV1
KEGG pathway deb00300
Organism: Dehalococcoides mccartyi BAV1 (Prokaryotes > Bacteria > Chloroflexota > Dehalococcoides)
Genes are placed on KEGG's reference pathway by orthology. The organism may not use every step.
Class: Metabolism > Amino acid metabolism

## Lysine biosynthesis, DAP aminotransferase pathway, aspartate => lysine (module M00527, complete in this genome)
Step 1: L-Aspartate => 4-Phospho-L-aspartate. ATP + L-Aspartate <=> ADP + 4-Phospho-L-aspartate (R00480, EC 2.7.2.4). Catalysed by aspartate kinase: DehaBAV1_1378.
Step 2: 4-Phospho-L-aspartate => L-Aspartate 4-semialdehyde. L-Aspartate 4-semialdehyde + Orthophosphate + NADP+ <=> 4-Phospho-L-aspartate + NADPH + H+ (R02291, EC 1.2.1.11). Catalysed by aspartate-semialdehyde dehydrogenase: DehaBAV1_0863.
Step 3: L-Aspartate 4-semialdehyde => (2S,4S)-4-Hydroxy-2,3,4,5-tetrahydrodipicolinate. L-Aspartate 4-semialdehyde + Pyruvate <=> (2S,4S)-4-Hydroxy-2,3,4,5-tetrahydrodipicolinate + H2O (R10147, EC 4.3.3.7). Catalysed by 4-hydroxy-tetrahydrodipicolinate synthase: DehaBAV1_0864.
Step 4: (2S,4S)-4-Hydroxy-2,3,4,5-tetrahydrodipicolinate => 2,3,4,5-Tetrahydrodipicolinate. 2,3,4,5-Tetrahydrodipicolinate + NAD+ + H2O <=> (2S,4S)-4-Hydroxy-2,3,4,5-tetrahydrodipicolinate + NADH + H+ (R04198, EC 1.17.1.8). Catalysed by 4-hydroxy-tetrahydrodipicolinate reductase: DehaBAV1_0862. Alternatively: 2,3,4,5-Tetrahydrodipicolinate + NADP+ + H2O <=> (2S,4S)-4-Hydroxy-2,3,4,5-tetrahydrodipicolinate + NADPH + H+ (R04199, EC 1.17.1.8). Catalysed by 4-hydroxy-tetrahydrodipicolinate reductase: DehaBAV1_0862.
Step 5: 2,3,4,5-Tetrahydrodipicolinate <=> LL-2,6-Diaminoheptanedioate. LL-2,6-Diaminoheptanedioate + 2-Oxoglutarate <=> 2,3,4,5-Tetrahydrodipicolinate + L-Glutamate + H2O (R07613, EC 2.6.1.83). Catalysed by LL-diaminopimelate aminotransferase: DehaBAV1_0669.
Step 6: LL-2,6-Diaminoheptanedioate <=> meso-2,6-Diaminoheptanedioate (R02735, EC 5.1.1.7). Catalysed by diaminopimelate epimerase: DehaBAV1_0670.
Step 7: meso-2,6-Diaminoheptanedioate => L-Lysine. meso-2,6-Diaminoheptanedioate <=> L-Lysine + CO2 (R00451, EC 4.1.1.20). Catalysed by diaminopimelate decarboxylase: DehaBAV1_0510.

## Further reactions
- N-Succinyl-2-L-amino-6-oxoheptanedioate <=> N-Succinyl-LL-2,6-diaminoheptanedioate. N-Succinyl-LL-2,6-diaminoheptanedioate + 2-Oxoglutarate <=> N-Succinyl-2-L-amino-6-oxoheptanedioate + L-Glutamate (R04475, EC 2.6.1.17). Catalysed by acetylornithine/N-succinyldiaminopimelate aminotransferase: DehaBAV1_1069.
- L-Homoserine <=> L-Aspartate 4-semialdehyde. L-Homoserine + NAD+ <=> L-Aspartate 4-semialdehyde + NADH + H+ (R01773, EC 1.1.1.3). Catalysed by homoserine dehydrogenase: DehaBAV1_1016.
- L-Homoserine <=> L-Aspartate 4-semialdehyde. L-Homoserine + NADP+ <=> L-Aspartate 4-semialdehyde + NADPH + H+ (R01775, EC 1.1.1.3). Catalysed by homoserine dehydrogenase: DehaBAV1_1016.

## Modules complete in this genome
- Lysine biosynthesis, DAP aminotransferase pathway, aspartate => lysine (M00527)
